Inositol phosphate metabolism - Streptococcus australis
KEGG pathway saup00562
Organism: Streptococcus australis (Prokaryotes > Bacteria > Bacilli > Streptococcus)
The steps and any description are KEGG's general ones. This genome's genes are matched to them by orthology.
Class: Metabolism > Carbohydrate metabolism

[Reactions]
* 1D-myo-Inositol 3-phosphate => myo-Inositol. 1D-myo-Inositol 3-phosphate + H2O <=> myo-Inositol + Orthophosphate (R01187, EC 3.1.3.25). Catalysed by myo-inositol-1(or 4)-monophosphatase: suhB (NCTC3168_01948).
* Inositol 1-phosphate => myo-Inositol. Inositol 1-phosphate + H2O <=> myo-Inositol + Orthophosphate (R01185, EC 3.1.3.25). Catalysed by myo-inositol-1(or 4)-monophosphatase: suhB.
* Glycerone phosphate => D-Glyceraldehyde 3-phosphate. D-Glyceraldehyde 3-phosphate <=> Glycerone phosphate (R01015, EC 5.3.1.1). Catalysed by triosephosphate isomerase (TIM): tpiA (NCTC3168_01367).
* myo-Inositol 4-phosphate => myo-Inositol. myo-Inositol 4-phosphate + H2O <=> myo-Inositol + Orthophosphate (R01186, EC 3.1.3.25). Catalysed by myo-inositol-1(or 4)-monophosphatase: suhB.
